Organism: Rhodococcus erythropolis PR4. Proteins placed by automatic annotation (unreviewed entries).

Sub-pathway: (R)-pantoate from 3-methyl-2-oxobutanoate
Step 1 of 2: 3-methyl-2-oxobutanoate hydroxymethyltransferase (EC 2.1.2.11). Genes: panB (RER_36510, C1A174)
  (6R)-5,10-methylene-5,6,7,8-tetrahydrofolate + 3-methyl-2-oxobutanoate + H2O = 2-dehydropantoate + (6S)-5,6,7,8-tetrahydrofolate [RHEA:11824]

Sub-pathway: (R)-pantothenate from (R)-pantoate and beta-alanine
Step 1 of 1: pantoate--beta-alanine ligase (AMP-forming) (EC 6.3.2.1). Genes: panC (RER_06330, C0ZPL3)
  (R)-pantoate + beta-alanine + ATP = (R)-pantothenate + AMP + diphosphate + H(+) [RHEA:10912]

Pathway: (R)-pantothenate biosynthesis (cofactor biosynthesis) in Rhodococcus erythropolis PR4.
